Pathway: Ribosome biogenesis in eukaryotes - Exaiptasia diaphana (Aiptasia)
KEGG pathway epa03008
Organism: Exaiptasia diaphana (Aiptasia) (Eukaryotes > Animals > other Eumetazoa > Cnidarians)
Genes are placed on KEGG's reference pathway by orthology. The organism may not use every step.
Only part of this genome's gene assignments is listed here.
Class: Genetic Information Processing > Translation

[Genes]
- 110254427: ribonucleases P/MRP protein subunit POP1 [K01164; EC 3.1.26.5]
- 114574797: large subunit 5S ribosomal RNA [K01981]
- 110253092: casein kinase II subunit alpha [K03097; EC 2.7.11.1]
- 110242338: translation initiation factor 6 [K03264]
- 110234927: ribonuclease P/MRP protein subunit POP5 [K03537; EC 3.1.26.5]
- 110233449: ribonuclease P protein subunit p29 [K03538; EC 3.1.26.5]
- 110254566: ribonuclease P protein subunit p30 [K03539; EC 3.1.26.5]
- 110248243: ribonuclease 3 [K03685; EC 3.1.26.3]
- 110249095: nucleolar GTP-binding protein [K06943]
- 110248259: serine/threonine-protein kinase RIO1-like [K07178; EC 2.7.11.1]
- 110245891: serine/threonine-protein kinase rio2 [K07179; EC 2.7.11.1]
- 110234380: 60S ribosomal export protein NMD3 [K07562]
- 110252234: GTP-binding nuclear protein Ran [K07936]
- 110235189: RNA 3'-terminal phosphate cyclase-like protein [K11108]
- 110243489: H/ACA ribonucleoprotein complex subunit 1 [K11128]
- 110238370: H/ACA ribonucleoprotein complex subunit 2 [K11129]
- 110242084: H/ACA ribonucleoprotein complex subunit 4 [K11131; EC 5.4.99.-]
- 110243934: RNA-binding protein NOB1 [K11883]
- 110245011: 5'-3' exoribonuclease 2 [K12619; EC 3.1.13.-]
- 110240820: NHP2-like protein 1 [K12845]
- 110240903: oligoribonuclease [K13288; EC 3.1.-.-]
- 110233946: nuclear RNA export factor [K14284]
- 110241929: NTF2-related export protein 1/2 [K14285]
- 110233912: exportin-1 [K14290]
- 110242087: ribonuclease P protein subunit p38 [K14523; EC 3.1.26.5]
- 110251192: ribonuclease P protein subunit p38 [K14523; EC 3.1.26.5]
- 110238049: ribonuclease P protein subunit p25-like protein [K14525; EC 3.1.26.5]
- 110238799: ribonuclease P protein subunit p20-like [K14527; EC 3.1.26.5]
- 110252997: ribonuclease P protein subunit p40 [K14530; EC 3.1.26.5]
- 110254215: ribonuclease P protein subunit p40 [K14530; EC 3.1.26.5]
- 110241595: ribosome assembly protein 1 [K14536; EC 3.6.5.-]
- 110233592: nuclear GTP-binding protein [K14537]
- 110240261: nuclear GTP-binding protein [K14538]
- 110242678: large subunit GTPase 1 [K14539; EC 3.6.1.-]
- 110251954: U3 small nucleolar RNA-associated protein 22 [K14544]
- 110251802: ribosomal RNA-processing protein 7 [K14545]
- 110254390: U3 small nucleolar RNA-associated protein 5 [K14546]
- 110245841: U3 small nucleolar RNA-associated protein 4 [K14548]
- 110237016: U3 small nucleolar RNA-associated protein 15 [K14549]
- 110231587: U3 small nucleolar RNA-associated protein 10 [K14550]
- 110243370: NET1-associated nuclear protein 1 (U3 small nucleolar RNA-associated protein 17) [K14552]
- 110243466: U3 small nucleolar RNA-associated protein 18 [K14553]
- 110232579: U3 small nucleolar RNA-associated protein 21 [K14554]
- 110236164: U3 small nucleolar RNA-associated protein 13 [K14555]
- 110245912: U3 small nucleolar RNA-associated protein 12 [K14556]
- 110238076: U3 small nucleolar RNA-associated protein 6 [K14557]
- 110240626: periodic tryptophan protein 2 [K14558]
- 110255085: U3 small nucleolar ribonucleoprotein protein IMP3 [K14560]
- 110236738: U3 small nucleolar ribonucleoprotein protein IMP4 [K14561]
- 110237982: rRNA 2'-O-methyltransferase fibrillarin [K14563; EC 2.1.1.-]
- 110251515: nucleolar protein 56 [K14564]
- 110237724: nucleolar protein 58 [K14565]
- 110235636: U3 small nucleolar RNA-associated protein 24 [K14566]
- 110240867: U3 small nucleolar RNA-associated protein 14 [K14567]
- 110252361: ribosomal RNA small subunit methyltransferase NEP1 [K14568; EC 2.1.1.260]
- 110237964: ribosome biogenesis protein BMS1 [K14569]
- 110253205: RNA exonuclease 1 homolog [K14570; EC 3.1.-.-]
- 110250698: ribosome biogenesis ATPase [K14571]
- 110249936: midasin [K14572]
- 110252978: nucleolar protein 4 [K14573]
- 110252353: ribosome maturation protein SDO1 [K14574]
- 110254786: ATPase family gene 2 protein homolog A [K14575]
- 110244548: adenylate kinase isoenzyme 6 [K18532; EC 2.7.4.3]
